Organism: Arthrobotrys flagrans. Proteins placed by automatic annotation (unreviewed entries).

Member: tetrahydrofolate synthase (EC 6.3.2.17). Genes: DFL_004541 (A0A437A4Y4)
  (6S)-5,6,7,8-tetrahydrofolyl-(gamma-L-Glu)(n) + L-glutamate + ATP = (6S)-5,6,7,8-tetrahydrofolyl-(gamma-L-Glu)(n+1) + ADP + phosphate + H(+) [RHEA:10580]
Member: UDP-N-acetylmuramate--L-alanine ligase (EC 6.3.2.8). Genes: DFL_005249 (A0A437A737)
  UDP-N-acetyl-alpha-D-muramate + L-alanine + ATP = UDP-N-acetyl-alpha-D-muramoyl-L-alanine + ADP + phosphate + H(+) [RHEA:23372]
Other members. Genes: DFL_007112 (A0A436ZVD6), DFL_005250 (A0A437A7V6), DFL_002206 (A0A437AA09)

Pathway: tetrahydrofolylpolyglutamate biosynthesis (cofactor biosynthesis) in Arthrobotrys flagrans.
